A KEGG organism pathway
Organism: Mergibacter septicus (Prokaryotes > Bacteria > other Gammaproteobacteria > Mergibacter)
Projected from a reference pathway through KEGG orthologs, so not all of it need apply to this organism.
Only part of this genome's gene assignments is listed here.

Reaction sequence 1
Step 1: Malonyl-[acyl-carrier protein] => Malonyl-[acp] methyl ester. S-Adenosyl-L-methionine + Malonyl-[acyl-carrier protein] <=> S-Adenosyl-L-homocysteine + Malonyl-[acp] methyl ester (R09543, EC 2.1.1.197). Catalysed by malonyl-CoA O-methyltransferase: bioC (CEP49_01900).
Step 2: Malonyl-[acp] methyl ester => 3-Ketoglutaryl-[acp] methyl ester. Malonyl-[acp] methyl ester + Malonyl-[acyl-carrier protein] <=> 3-Ketoglutaryl-[acp] methyl ester + CO2 + Acyl-carrier protein (R10115, EC 2.3.1.41). Catalysed by 3-oxoacyl-[acyl-carrier-protein] synthase I: CEP49_04845.
Step 3: 3-Ketoglutaryl-[acp] methyl ester => 3-Hydroxyglutaryl-[acp] methyl ester. 3-Ketoglutaryl-[acp] methyl ester + NADPH + H+ <=> 3-Hydroxyglutaryl-[acp] methyl ester + NADP+ (R10116, EC 1.1.1.100). Catalysed by 3-oxoacyl-[acyl-carrier protein] reductase: fabG (CEP49_04725).
Step 4: 3-Hydroxyglutaryl-[acp] methyl ester => Enoylglutaryl-[acp] methyl ester. 3-Hydroxyglutaryl-[acp] methyl ester <=> Enoylglutaryl-[acp] methyl ester + H2O (R10117, EC 4.2.1.59). Catalysed by 3-hydroxyacyl-[acyl-carrier-protein] dehydratase: fabZ (CEP49_04380).
Step 5: Enoylglutaryl-[acp] methyl ester => Glutaryl-[acp] methyl ester. Enoylglutaryl-[acp] methyl ester + NADPH + H+ <=> Glutaryl-[acp] methyl ester + NADP+ (R10118, EC 1.3.1.10). Catalysed by enoyl-[acyl-carrier protein] reductase I: CEP49_03245.
Step 6: Glutaryl-[acp] methyl ester => 3-Ketopimeloyl-[acp] methyl ester. Glutaryl-[acp] methyl ester + Malonyl-[acyl-carrier protein] <=> 3-Ketopimeloyl-[acp] methyl ester + CO2 + Acyl-carrier protein (R10119, EC 2.3.1.41). Catalysed by 3-oxoacyl-[acyl-carrier-protein] synthase I: CEP49_04845.
Step 7: 3-Ketopimeloyl-[acp] methyl ester => 3-Hydroxypimeloyl-[acp] methyl ester. 3-Ketopimeloyl-[acp] methyl ester + NADPH + H+ <=> 3-Hydroxypimeloyl-[acp] methyl ester + NADP+ (R10120, EC 1.1.1.100). Catalysed by 3-oxoacyl-[acyl-carrier protein] reductase: fabG.
Step 8: 3-Hydroxypimeloyl-[acp] methyl ester => Enoylpimeloyl-[acp] methyl ester. 3-Hydroxypimeloyl-[acp] methyl ester <=> Enoylpimeloyl-[acp] methyl ester + H2O (R10121, EC 4.2.1.59). Catalysed by 3-hydroxyacyl-[acyl-carrier-protein] dehydratase: fabZ.
Step 9: Enoylpimeloyl-[acp] methyl ester => Pimeloyl-[acyl-carrier protein] methyl ester. Enoylpimeloyl-[acp] methyl ester + NADPH + H+ <=> Pimeloyl-[acyl-carrier protein] methyl ester + NADP+ (R10122, EC 1.3.1.10). Catalysed by enoyl-[acyl-carrier protein] reductase I: CEP49_03245.
Step 10: Pimeloyl-[acyl-carrier protein] methyl ester => Pimeloyl-[acyl-carrier protein]. Pimeloyl-[acyl-carrier protein] methyl ester + H2O <=> Pimeloyl-[acyl-carrier protein] + Methanol (R09725, EC 3.1.1.85). Catalysed by pimeloyl-[acyl-carrier protein] methyl ester esterase: CEP49_01905.

Reaction sequence 2
Step 1: Pimeloyl-[acyl-carrier protein] => 8-Amino-7-oxononanoate. Pimeloyl-[acyl-carrier protein] + L-Alanine <=> 8-Amino-7-oxononanoate + Acyl-carrier protein + CO2 (R10124, EC 2.3.1.47). Catalysed by 8-amino-7-oxononanoate synthase: CEP49_01910.
Step 2: New starting compound: Pimeloyl-CoA => 8-Amino-7-oxononanoate. Pimeloyl-CoA + L-Alanine <=> 8-Amino-7-oxononanoate + CoA + CO2 (R03210, EC 2.3.1.47). Catalysed by 8-amino-7-oxononanoate synthase: CEP49_01910.
Step 3: 8-Amino-7-oxononanoate => 7,8-Diaminononanoate. S-Adenosyl-L-methionine + 8-Amino-7-oxononanoate <=> S-Adenosyl-4-methylthio-2-oxobutanoate + 7,8-Diaminononanoate (R03231, EC 2.6.1.62). Catalysed by adenosylmethionine---8-amino-7-oxononanoate aminotransferase: CEP49_01915.
Step 4: 7,8-Diaminononanoate => Dethiobiotin. ATP + 7,8-Diaminononanoate + CO2 <=> ADP + Orthophosphate + Dethiobiotin (R03182, EC 6.3.3.3). Catalysed by dethiobiotin synthetase: bioD (CEP49_01685), CEP49_01895.
Step 5: Dethiobiotin => Biotin. Dethiobiotin + Sulfur donor + 2 S-Adenosyl-L-methionine + 2 e- + 2 H+ <=> Biotin + 2 L-Methionine + 2 5'-Deoxyadenosine (R01078, EC 2.8.1.6). Catalysed by biotin synthase: bioB (CEP49_01560).

Further reactions
  8-Amino-7-(carboxyamino)nonanoate => Dethiobiotin. 8-Amino-7-(carboxyamino)nonanoate + ATP <=> Dethiobiotin + ADP + Orthophosphate (R12934, EC 6.3.3.3). Catalysed by dethiobiotin synthetase: bioD, CEP49_01895.
  Biotin => Biotinyl-5'-AMP. ATP + Biotin <=> Diphosphate + Biotinyl-5'-AMP (R01074, EC 6.3.4.15). Catalysed by BirA family transcriptional regulator, biotin operon repressor / biotin---[acetyl-CoA-carboxylase] ligase: CEP49_06575.
  Biotinyl-5'-AMP => Holo-[carboxylase]. Biotinyl-5'-AMP + Apo-[carboxylase] <=> AMP + Holo-[carboxylase] (R05145, EC 6.3.4.15). Catalysed by BirA family transcriptional regulator, biotin operon repressor / biotin---[acetyl-CoA-carboxylase] ligase: CEP49_06575.

This pathway is Biotin metabolism - Mergibacter septicus.
KEGG pathway msep00780
Class: Metabolism > Metabolism of cofactors and vitamins

Biotin (vitamin H or vitamin B7) is the essential cofactor of biotin-dependent carboxylases, such as pyruvate carboxylase and acetyl-CoA carboxylase. Mammals cannot synthesize biotin, while in bacteria, fungi, and plants it is synthesized from pimelate thioester through different pathways. In E. coli and many organisms, pimelate thioester is derived from malonyl-ACP. The pathway starts with the methylation to malonyl-ACP methyl ester, followed by the fatty acid chain elongation cycle to form pimeloyl-ACP methyl ester, which is then demethylated to form pimeloyl-ACP. Pimeloyl-ACP is converted to biotin through the final four steps in the biotin bicyclic ring assembly, which are conserved among biotin-producing organisms. In B. subtilis, biotin is derived from pimeloyl-ACP formed by oxidative cleavage of long-chain acyl-ACPs. Some bacteria synthesize biotin from pimeloyl-CoA derived from pimelate. Biotin is covalently attached to biotin-dependent carboxylase by biotin protein ligase, also known as holocarboxylase synthase in mammals, to form an active holocarboxylase. After degradation of the biotinylated carboxylase into biocytin, it is further degraded by biotinidase to release free biotin, which is recycled in holocarboxylase synthesis. Biotin is catabolized by beta-oxidation of the valeric acid side chain or oxidation of sulfur in the heterocyclic ring.

Modules complete in this genome
  Biotin biosynthesis, pimeloyl-ACP/CoA => biotin (M00123)
  Pimeloyl-ACP biosynthesis, BioC-BioH pathway, malonyl-ACP => pimeloyl-ACP (M00572)
